Organism: Rattus norvegicus (translated from human by orthology)
Modification: phosphorylation
Evidence: text mining, prediction, high-throughput screens or automatic expansion of pathway diagrams; not curated as such by hand; the effect may be indirect

Proteins and sites reported downstream:
1. Tp53: Ser390 [Sparser; PMID 24890041]

Upstream protein: A0A8I5ZJ57